Organism: Streptomyces griseoluteus. Proteins placed by automatic annotation (unreviewed entries).

Sub-pathway: L-glutamate 5-semialdehyde from L-glutamate
Step 1 of 2: glutamate 5-kinase (EC 2.7.2.11). Genes: proB (E5082_28490, A0A4Z1D372)
  L-glutamate + ATP = L-glutamyl 5-phosphate + ADP [RHEA:14877]
Step 2 of 2: glutamate-5-semialdehyde dehydrogenase (EC 1.2.1.41). Genes: proA (E5082_28500, A0A4Z1D337), proA (E5082_04095, A0A4Z1DVN1)
  L-glutamate 5-semialdehyde + phosphate + NADP(+) = L-glutamyl 5-phosphate + NADPH + H(+) [RHEA:19541]

Sub-pathway: L-proline from L-glutamate 5-semialdehyde
Step 1 of 1: pyrroline-5-carboxylate reductase (EC 1.5.1.2). Genes: proC (E5082_23315, A0A4Z1DDE9), proC (E5082_14645, A0A4Z1DK18)
  L-proline + NAD(+) = (S)-1-pyrroline-5-carboxylate + NADH + 2 H(+) [RHEA:14105]
  L-proline + NADP(+) = (S)-1-pyrroline-5-carboxylate + NADPH + 2 H(+) [RHEA:14109]

Not placed at a step:
Other members. Genes: rocD (E5082_11190, A0A4Z1DPC7)

Pathway: L-proline biosynthesis (amino-acid biosynthesis) in Streptomyces griseoluteus.
